One subsystem of ecModel_batch_improved (Yeast-Species-GEMs, ec_Lachancea_thermotolerans_GEM), a genome-scale metabolic model of Lachancea thermotolerans: 230 reactions and 24 genes (part 2 of 2).

121. TAG lipase (1-16:0, 2-18:1, 3-16:1), lipid particle (No2)
   0.00015579 prot_C5DJP9 [cytoplasm] + pmet_r_3281 [lipid particle] → H+ [lipid particle] + palmitoleate [lipid particle] + diglyceride (1-16:0, 2-18:1) [lipid particle]
   Genes: C5DJP9_LACTC

122. TAG lipase (1-16:0, 2-18:1, 3-16:1), lipid particle (No3)
   0.00015579 prot_C5DDA2 [cytoplasm] + pmet_r_3281 [lipid particle] → H+ [lipid particle] + palmitoleate [lipid particle] + diglyceride (1-16:0, 2-18:1) [lipid particle]
   Genes: C5DDA2_LACTC

123. TAG lipase (1-16:0, 2-18:1, 3-18:0), lipid particle (arm)
   triglyceride (1-16:0, 2-18:1, 3-18:0) + H2O → pmet_r_3282  (lipid particle)
   Genes: C5DIF8_LACTC or C5DJP9_LACTC or C5DDA2_LACTC

124. TAG lipase (1-16:0, 2-18:1, 3-18:0), lipid particle (No1)
   0.00015579 prot_C5DIF8 [cytoplasm] + pmet_r_3282 [lipid particle] → H+ [lipid particle] + stearate [lipid particle] + diglyceride (1-16:0, 2-18:1) [lipid particle]
   Genes: C5DIF8_LACTC

125. TAG lipase (1-16:0, 2-18:1, 3-18:0), lipid particle (No2)
   0.00015579 prot_C5DJP9 [cytoplasm] + pmet_r_3282 [lipid particle] → H+ [lipid particle] + stearate [lipid particle] + diglyceride (1-16:0, 2-18:1) [lipid particle]
   Genes: C5DJP9_LACTC

126. TAG lipase (1-16:0, 2-18:1, 3-18:0), lipid particle (No3)
   0.00015579 prot_C5DDA2 [cytoplasm] + pmet_r_3282 [lipid particle] → H+ [lipid particle] + stearate [lipid particle] + diglyceride (1-16:0, 2-18:1) [lipid particle]
   Genes: C5DDA2_LACTC

127. TAG lipase (1-16:0, 2-18:1, 3-18:1), lipid particle (arm)
   triglyceride (1-16:0, 2-18:1, 3-18:1) + H2O → pmet_r_3283  (lipid particle)
   Genes: C5DIF8_LACTC or C5DJP9_LACTC or C5DDA2_LACTC

128. TAG lipase (1-16:0, 2-18:1, 3-18:1), lipid particle (No1)
   0.00015579 prot_C5DIF8 [cytoplasm] + pmet_r_3283 [lipid particle] → H+ [lipid particle] + oleate [lipid particle] + diglyceride (1-16:0, 2-18:1) [lipid particle]
   Genes: C5DIF8_LACTC

129. TAG lipase (1-16:0, 2-18:1, 3-18:1), lipid particle (No2)
   0.00015579 prot_C5DJP9 [cytoplasm] + pmet_r_3283 [lipid particle] → H+ [lipid particle] + oleate [lipid particle] + diglyceride (1-16:0, 2-18:1) [lipid particle]
   Genes: C5DJP9_LACTC

130. TAG lipase (1-16:0, 2-18:1, 3-18:1), lipid particle (No3)
   0.00015579 prot_C5DDA2 [cytoplasm] + pmet_r_3283 [lipid particle] → H+ [lipid particle] + oleate [lipid particle] + diglyceride (1-16:0, 2-18:1) [lipid particle]
   Genes: C5DDA2_LACTC

131. TAG lipase (1-16:1, 2-18:1, 3-16:0), lipid particle (arm)
   triglyceride (1-16:1, 2-18:1, 3-16:0) + H2O → pmet_r_3284  (lipid particle)
   Genes: C5DIF8_LACTC or C5DJP9_LACTC or C5DDA2_LACTC

132. TAG lipase (1-16:1, 2-18:1, 3-16:0), lipid particle (No1)
   0.00015579 prot_C5DIF8 [cytoplasm] + pmet_r_3284 [lipid particle] → H+ [lipid particle] + palmitate [lipid particle] + diglyceride (1-16:1, 2-18:1) [lipid particle]
   Genes: C5DIF8_LACTC

133. TAG lipase (1-16:1, 2-18:1, 3-16:0), lipid particle (No2)
   0.00015579 prot_C5DJP9 [cytoplasm] + pmet_r_3284 [lipid particle] → H+ [lipid particle] + palmitate [lipid particle] + diglyceride (1-16:1, 2-18:1) [lipid particle]
   Genes: C5DJP9_LACTC

134. TAG lipase (1-16:1, 2-18:1, 3-16:0), lipid particle (No3)
   0.00015579 prot_C5DDA2 [cytoplasm] + pmet_r_3284 [lipid particle] → H+ [lipid particle] + palmitate [lipid particle] + diglyceride (1-16:1, 2-18:1) [lipid particle]
   Genes: C5DDA2_LACTC

135. TAG lipase (1-16:1, 2-18:1, 3-16:1), lipid particle (arm)
   triglyceride (1-16:1, 2-18:1, 3-16:1) + H2O → pmet_r_3285  (lipid particle)
   Genes: C5DIF8_LACTC or C5DJP9_LACTC or C5DDA2_LACTC

136. TAG lipase (1-16:1, 2-18:1, 3-16:1), lipid particle (No1)
   0.00015579 prot_C5DIF8 [cytoplasm] + pmet_r_3285 [lipid particle] → H+ [lipid particle] + palmitoleate [lipid particle] + diglyceride (1-16:1, 2-18:1) [lipid particle]
   Genes: C5DIF8_LACTC

137. TAG lipase (1-16:1, 2-18:1, 3-16:1), lipid particle (No2)
   0.00015579 prot_C5DJP9 [cytoplasm] + pmet_r_3285 [lipid particle] → H+ [lipid particle] + palmitoleate [lipid particle] + diglyceride (1-16:1, 2-18:1) [lipid particle]
   Genes: C5DJP9_LACTC

138. TAG lipase (1-16:1, 2-18:1, 3-16:1), lipid particle (No3)
   0.00015579 prot_C5DDA2 [cytoplasm] + pmet_r_3285 [lipid particle] → H+ [lipid particle] + palmitoleate [lipid particle] + diglyceride (1-16:1, 2-18:1) [lipid particle]
   Genes: C5DDA2_LACTC

139. TAG lipase (1-16:1, 2-18:1, 3-18:0), lipid particle (arm)
   triglyceride (1-16:1, 2-18:1, 3-18:0) + H2O → pmet_r_3286  (lipid particle)
   Genes: C5DIF8_LACTC or C5DJP9_LACTC or C5DDA2_LACTC

140. TAG lipase (1-16:1, 2-18:1, 3-18:0), lipid particle (No1)
   0.00015579 prot_C5DIF8 [cytoplasm] + pmet_r_3286 [lipid particle] → H+ [lipid particle] + stearate [lipid particle] + diglyceride (1-16:1, 2-18:1) [lipid particle]
   Genes: C5DIF8_LACTC

141. TAG lipase (1-16:1, 2-18:1, 3-18:0), lipid particle (No2)
   0.00015579 prot_C5DJP9 [cytoplasm] + pmet_r_3286 [lipid particle] → H+ [lipid particle] + stearate [lipid particle] + diglyceride (1-16:1, 2-18:1) [lipid particle]
   Genes: C5DJP9_LACTC

142. TAG lipase (1-16:1, 2-18:1, 3-18:0), lipid particle (No3)
   0.00015579 prot_C5DDA2 [cytoplasm] + pmet_r_3286 [lipid particle] → H+ [lipid particle] + stearate [lipid particle] + diglyceride (1-16:1, 2-18:1) [lipid particle]
   Genes: C5DDA2_LACTC

143. TAG lipase (1-16:1, 2-18:1, 3-18:1), lipid particle (arm)
   triglyceride (1-16:1, 2-18:1, 3-18:1) + H2O → pmet_r_3287  (lipid particle)
   Genes: C5DIF8_LACTC or C5DJP9_LACTC or C5DDA2_LACTC

144. TAG lipase (1-16:1, 2-18:1, 3-18:1), lipid particle (No1)
   0.00015579 prot_C5DIF8 [cytoplasm] + pmet_r_3287 [lipid particle] → H+ [lipid particle] + oleate [lipid particle] + diglyceride (1-16:1, 2-18:1) [lipid particle]
   Genes: C5DIF8_LACTC

145. TAG lipase (1-16:1, 2-18:1, 3-18:1), lipid particle (No2)
   0.00015579 prot_C5DJP9 [cytoplasm] + pmet_r_3287 [lipid particle] → H+ [lipid particle] + oleate [lipid particle] + diglyceride (1-16:1, 2-18:1) [lipid particle]
   Genes: C5DJP9_LACTC

146. TAG lipase (1-16:1, 2-18:1, 3-18:1), lipid particle (No3)
   0.00015579 prot_C5DDA2 [cytoplasm] + pmet_r_3287 [lipid particle] → H+ [lipid particle] + oleate [lipid particle] + diglyceride (1-16:1, 2-18:1) [lipid particle]
   Genes: C5DDA2_LACTC

147. TAG lipase (1-18:0, 2-18:1, 3-16:0), lipid particle (arm)
   triglyceride (1-18:0, 2-18:1, 3-16:0) + H2O → pmet_r_3288  (lipid particle)
   Genes: C5DIF8_LACTC or C5DJP9_LACTC or C5DDA2_LACTC

148. TAG lipase (1-18:0, 2-18:1, 3-16:0), lipid particle (No1)
   0.00015579 prot_C5DIF8 [cytoplasm] + pmet_r_3288 [lipid particle] → H+ [lipid particle] + palmitate [lipid particle] + diglyceride (1-18:0, 2-18:1) [lipid particle]
   Genes: C5DIF8_LACTC

149. TAG lipase (1-18:0, 2-18:1, 3-16:0), lipid particle (No2)
   0.00015579 prot_C5DJP9 [cytoplasm] + pmet_r_3288 [lipid particle] → H+ [lipid particle] + palmitate [lipid particle] + diglyceride (1-18:0, 2-18:1) [lipid particle]
   Genes: C5DJP9_LACTC

150. TAG lipase (1-18:0, 2-18:1, 3-16:0), lipid particle (No3)
   0.00015579 prot_C5DDA2 [cytoplasm] + pmet_r_3288 [lipid particle] → H+ [lipid particle] + palmitate [lipid particle] + diglyceride (1-18:0, 2-18:1) [lipid particle]
   Genes: C5DDA2_LACTC

151. TAG lipase (1-18:0, 2-18:1, 3-16:1), lipid particle (arm)
   triglyceride (1-18:0, 2-18:1, 3-16:1) + H2O → pmet_r_3289  (lipid particle)
   Genes: C5DIF8_LACTC or C5DJP9_LACTC or C5DDA2_LACTC

152. TAG lipase (1-18:0, 2-18:1, 3-16:1), lipid particle (No1)
   0.00015579 prot_C5DIF8 [cytoplasm] + pmet_r_3289 [lipid particle] → H+ [lipid particle] + palmitoleate [lipid particle] + diglyceride (1-18:0, 2-18:1) [lipid particle]
   Genes: C5DIF8_LACTC

153. TAG lipase (1-18:0, 2-18:1, 3-16:1), lipid particle (No2)
   0.00015579 prot_C5DJP9 [cytoplasm] + pmet_r_3289 [lipid particle] → H+ [lipid particle] + palmitoleate [lipid particle] + diglyceride (1-18:0, 2-18:1) [lipid particle]
   Genes: C5DJP9_LACTC

154. TAG lipase (1-18:0, 2-18:1, 3-16:1), lipid particle (No3)
   0.00015579 prot_C5DDA2 [cytoplasm] + pmet_r_3289 [lipid particle] → H+ [lipid particle] + palmitoleate [lipid particle] + diglyceride (1-18:0, 2-18:1) [lipid particle]
   Genes: C5DDA2_LACTC

155. TAG lipase (1-18:0, 2-18:1, 3-18:0), lipid particle (arm)
   triglyceride (1-18:0, 2-18:1, 3-18:0) + H2O → pmet_r_3290  (lipid particle)
   Genes: C5DIF8_LACTC or C5DJP9_LACTC or C5DDA2_LACTC

156. TAG lipase (1-18:0, 2-18:1, 3-18:0), lipid particle (No1)
   0.00015579 prot_C5DIF8 [cytoplasm] + pmet_r_3290 [lipid particle] → H+ [lipid particle] + stearate [lipid particle] + diglyceride (1-18:0, 2-18:1) [lipid particle]
   Genes: C5DIF8_LACTC

157. TAG lipase (1-18:0, 2-18:1, 3-18:0), lipid particle (No2)
   0.00015579 prot_C5DJP9 [cytoplasm] + pmet_r_3290 [lipid particle] → H+ [lipid particle] + stearate [lipid particle] + diglyceride (1-18:0, 2-18:1) [lipid particle]
   Genes: C5DJP9_LACTC

158. TAG lipase (1-18:0, 2-18:1, 3-18:0), lipid particle (No3)
   0.00015579 prot_C5DDA2 [cytoplasm] + pmet_r_3290 [lipid particle] → H+ [lipid particle] + stearate [lipid particle] + diglyceride (1-18:0, 2-18:1) [lipid particle]
   Genes: C5DDA2_LACTC

159. TAG lipase (1-18:0, 2-18:1, 3-18:1), lipid particle (arm)
   triglyceride (1-18:0, 2-18:1, 3-18:1) + H2O → pmet_r_3291  (lipid particle)
   Genes: C5DIF8_LACTC or C5DJP9_LACTC or C5DDA2_LACTC

160. TAG lipase (1-18:0, 2-18:1, 3-18:1), lipid particle (No1)
   0.00015579 prot_C5DIF8 [cytoplasm] + pmet_r_3291 [lipid particle] → H+ [lipid particle] + oleate [lipid particle] + diglyceride (1-18:0, 2-18:1) [lipid particle]
   Genes: C5DIF8_LACTC

161. TAG lipase (1-18:0, 2-18:1, 3-18:1), lipid particle (No2)
   0.00015579 prot_C5DJP9 [cytoplasm] + pmet_r_3291 [lipid particle] → H+ [lipid particle] + oleate [lipid particle] + diglyceride (1-18:0, 2-18:1) [lipid particle]
   Genes: C5DJP9_LACTC

162. TAG lipase (1-18:0, 2-18:1, 3-18:1), lipid particle (No3)
   0.00015579 prot_C5DDA2 [cytoplasm] + pmet_r_3291 [lipid particle] → H+ [lipid particle] + oleate [lipid particle] + diglyceride (1-18:0, 2-18:1) [lipid particle]
   Genes: C5DDA2_LACTC

163. TAG lipase (1-18:1, 2-18:1, 3-16:0), lipid particle (arm)
   triglyceride (1-18:1, 2-18:1, 3-16:0) + H2O → pmet_r_3292  (lipid particle)
   Genes: C5DIF8_LACTC or C5DJP9_LACTC or C5DDA2_LACTC

164. TAG lipase (1-18:1, 2-18:1, 3-16:0), lipid particle (No1)
   0.00015579 prot_C5DIF8 [cytoplasm] + pmet_r_3292 [lipid particle] → H+ [lipid particle] + palmitate [lipid particle] + diglyceride (1-18:1, 2-18:1) [lipid particle]
   Genes: C5DIF8_LACTC

165. TAG lipase (1-18:1, 2-18:1, 3-16:0), lipid particle (No2)
   0.00015579 prot_C5DJP9 [cytoplasm] + pmet_r_3292 [lipid particle] → H+ [lipid particle] + palmitate [lipid particle] + diglyceride (1-18:1, 2-18:1) [lipid particle]
   Genes: C5DJP9_LACTC

166. TAG lipase (1-18:1, 2-18:1, 3-16:0), lipid particle (No3)
   0.00015579 prot_C5DDA2 [cytoplasm] + pmet_r_3292 [lipid particle] → H+ [lipid particle] + palmitate [lipid particle] + diglyceride (1-18:1, 2-18:1) [lipid particle]
   Genes: C5DDA2_LACTC

167. TAG lipase (1-18:1, 2-18:1, 3-16:1), lipid particle (arm)
   triglyceride (1-18:1, 2-18:1, 3-16:1) + H2O → pmet_r_3293  (lipid particle)
   Genes: C5DIF8_LACTC or C5DJP9_LACTC or C5DDA2_LACTC

168. TAG lipase (1-18:1, 2-18:1, 3-16:1), lipid particle (No1)
   0.00015579 prot_C5DIF8 [cytoplasm] + pmet_r_3293 [lipid particle] → H+ [lipid particle] + palmitoleate [lipid particle] + diglyceride (1-18:1, 2-18:1) [lipid particle]
   Genes: C5DIF8_LACTC

169. TAG lipase (1-18:1, 2-18:1, 3-16:1), lipid particle (No2)
   0.00015579 prot_C5DJP9 [cytoplasm] + pmet_r_3293 [lipid particle] → H+ [lipid particle] + palmitoleate [lipid particle] + diglyceride (1-18:1, 2-18:1) [lipid particle]
   Genes: C5DJP9_LACTC

170. TAG lipase (1-18:1, 2-18:1, 3-16:1), lipid particle (No3)
   0.00015579 prot_C5DDA2 [cytoplasm] + pmet_r_3293 [lipid particle] → H+ [lipid particle] + palmitoleate [lipid particle] + diglyceride (1-18:1, 2-18:1) [lipid particle]
   Genes: C5DDA2_LACTC

171. TAG lipase (1-18:1, 2-18:1, 3-18:0), lipid particle (arm)
   triglyceride (1-18:1, 2-18:1, 3-18:0) + H2O → pmet_r_3294  (lipid particle)
   Genes: C5DIF8_LACTC or C5DJP9_LACTC or C5DDA2_LACTC

172. TAG lipase (1-18:1, 2-18:1, 3-18:0), lipid particle (No1)
   0.00015579 prot_C5DIF8 [cytoplasm] + pmet_r_3294 [lipid particle] → H+ [lipid particle] + stearate [lipid particle] + diglyceride (1-18:1, 2-18:1) [lipid particle]
   Genes: C5DIF8_LACTC

173. TAG lipase (1-18:1, 2-18:1, 3-18:0), lipid particle (No2)
   0.00015579 prot_C5DJP9 [cytoplasm] + pmet_r_3294 [lipid particle] → H+ [lipid particle] + stearate [lipid particle] + diglyceride (1-18:1, 2-18:1) [lipid particle]
   Genes: C5DJP9_LACTC

174. TAG lipase (1-18:1, 2-18:1, 3-18:0), lipid particle (No3)
   0.00015579 prot_C5DDA2 [cytoplasm] + pmet_r_3294 [lipid particle] → H+ [lipid particle] + stearate [lipid particle] + diglyceride (1-18:1, 2-18:1) [lipid particle]
   Genes: C5DDA2_LACTC

175. TAG lipase (1-18:1, 2-18:1, 3-18:1), lipid particle (arm)
   triglyceride (1-18:1, 2-18:1, 3-18:1) + H2O → pmet_r_3295  (lipid particle)
   Genes: C5DIF8_LACTC or C5DJP9_LACTC or C5DDA2_LACTC

176. TAG lipase (1-18:1, 2-18:1, 3-18:1), lipid particle (No1)
   0.00015579 prot_C5DIF8 [cytoplasm] + pmet_r_3295 [lipid particle] → H+ [lipid particle] + oleate [lipid particle] + diglyceride (1-18:1, 2-18:1) [lipid particle]
   Genes: C5DIF8_LACTC

177. TAG lipase (1-18:1, 2-18:1, 3-18:1), lipid particle (No2)
   0.00015579 prot_C5DJP9 [cytoplasm] + pmet_r_3295 [lipid particle] → H+ [lipid particle] + oleate [lipid particle] + diglyceride (1-18:1, 2-18:1) [lipid particle]
   Genes: C5DJP9_LACTC

178. TAG lipase (1-18:1, 2-18:1, 3-18:1), lipid particle (No3)
   0.00015579 prot_C5DDA2 [cytoplasm] + pmet_r_3295 [lipid particle] → H+ [lipid particle] + oleate [lipid particle] + diglyceride (1-18:1, 2-18:1) [lipid particle]
   Genes: C5DDA2_LACTC

179. PC phospholipase A2 (1-16:0, 2-16:1), lipid particle (No1)
   H2O [lipid particle] + phosphatidylcholine (1-16:0, 2-16:1) [lipid particle] + 0.00015579 prot_C5DJP9 [cytoplasm] → H+ [lipid particle] + palmitoleate [lipid particle] + 1-acylglycerophosphocholine (16:0) [lipid particle]
   Genes: C5DJP9_LACTC

180. PC phospholipase A2 (1-16:1, 2-16:1), lipid particle (No1)
   H2O [lipid particle] + phosphatidylcholine (1-16:1, 2-16:1) [lipid particle] + 0.00015579 prot_C5DJP9 [cytoplasm] → H+ [lipid particle] + palmitoleate [lipid particle] + 1-acylglycerophosphocholine (16:1) [lipid particle]
   Genes: C5DJP9_LACTC

181. PC phospholipase A2 (1-18:0, 2-16:1), lipid particle (No1)
   H2O [lipid particle] + phosphatidylcholine (1-18:0, 2-16:1) [lipid particle] + 0.00015579 prot_C5DJP9 [cytoplasm] → H+ [lipid particle] + palmitoleate [lipid particle] + 1-acylglycerophosphocholine (18:0) [lipid particle]
   Genes: C5DJP9_LACTC

182. PC phospholipase A2 (1-18:1, 2-16:1), lipid particle (No1)
   H2O [lipid particle] + phosphatidylcholine (1-18:1, 2-16:1) [lipid particle] + 0.00015579 prot_C5DJP9 [cytoplasm] → H+ [lipid particle] + palmitoleate [lipid particle] + 1-acylglycerophosphocholine (18:1) [lipid particle]
   Genes: C5DJP9_LACTC

183. PC phospholipase A2 (1-16:0, 2-18:1), lipid particle (No1)
   H2O [lipid particle] + phosphatidylcholine (1-16:0, 2-18:1) [lipid particle] + 0.00015579 prot_C5DJP9 [cytoplasm] → H+ [lipid particle] + oleate [lipid particle] + 1-acylglycerophosphocholine (16:0) [lipid particle]
   Genes: C5DJP9_LACTC

184. PC phospholipase A2 (1-16:1, 2-18:1), lipid particle (No1)
   H2O [lipid particle] + phosphatidylcholine (1-16:1, 2-18:1) [lipid particle] + 0.00015579 prot_C5DJP9 [cytoplasm] → H+ [lipid particle] + oleate [lipid particle] + 1-acylglycerophosphocholine (16:1) [lipid particle]
   Genes: C5DJP9_LACTC

185. PC phospholipase A2 (1-18:0, 2-18:1), lipid particle (No1)
   H2O [lipid particle] + phosphatidylcholine (1-18:0, 2-18:1) [lipid particle] + 0.00015579 prot_C5DJP9 [cytoplasm] → H+ [lipid particle] + oleate [lipid particle] + 1-acylglycerophosphocholine (18:0) [lipid particle]
   Genes: C5DJP9_LACTC

186. PC phospholipase A2 (1-18:1, 2-18:1), lipid particle (No1)
   H2O [lipid particle] + phosphatidylcholine (1-18:1, 2-18:1) [lipid particle] + 0.00015579 prot_C5DJP9 [cytoplasm] → H+ [lipid particle] + oleate [lipid particle] + 1-acylglycerophosphocholine (18:1) [lipid particle]
   Genes: C5DJP9_LACTC

187. PE phospholipase A2 (1-16:0, 2-16:1), lipid particle (No1)
   H2O [lipid particle] + phosphatidylethanolamine (1-16:0, 2-16:1) [lipid particle] + 0.00015579 prot_C5DJP9 [cytoplasm] → H+ [lipid particle] + palmitoleate [lipid particle] + 1-acylglycerophosphoethanolamine (16:0) [lipid particle]
   Genes: C5DJP9_LACTC

188. PE phospholipase A2 (1-16:1, 2-16:1), lipid particle (No1)
   H2O [lipid particle] + phosphatidylethanolamine (1-16:1, 2-16:1) [lipid particle] + 0.00015579 prot_C5DJP9 [cytoplasm] → H+ [lipid particle] + palmitoleate [lipid particle] + 1-acylglycerophosphoethanolamine (16:1) [lipid particle]
   Genes: C5DJP9_LACTC

189. PE phospholipase A2 (1-18:0, 2-16:1), lipid particle (No1)
   H2O [lipid particle] + phosphatidylethanolamine (1-18:0, 2-16:1) [lipid particle] + 0.00015579 prot_C5DJP9 [cytoplasm] → H+ [lipid particle] + palmitoleate [lipid particle] + 1-acylglycerophosphoethanolamine (18:0) [lipid particle]
   Genes: C5DJP9_LACTC

190. PE phospholipase A2 (1-18:1, 2-16:1), lipid particle (No1)
   H2O [lipid particle] + phosphatidylethanolamine (1-18:1, 2-16:1) [lipid particle] + 0.00015579 prot_C5DJP9 [cytoplasm] → H+ [lipid particle] + palmitoleate [lipid particle] + 1-acylglycerophosphoethanolamine (18:1) [lipid particle]
   Genes: C5DJP9_LACTC

191. PE phospholipase A2 (1-16:0, 2-18:1), lipid particle (No1)
   H2O [lipid particle] + phosphatidylethanolamine (1-16:0, 2-18:1) [lipid particle] + 0.00015579 prot_C5DJP9 [cytoplasm] → H+ [lipid particle] + oleate [lipid particle] + 1-acylglycerophosphoethanolamine (16:0) [lipid particle]
   Genes: C5DJP9_LACTC

192. PE phospholipase A2 (1-16:1, 2-18:1), lipid particle (No1)
   H2O [lipid particle] + phosphatidylethanolamine (1-16:1, 2-18:1) [lipid particle] + 0.00015579 prot_C5DJP9 [cytoplasm] → H+ [lipid particle] + oleate [lipid particle] + 1-acylglycerophosphoethanolamine (16:1) [lipid particle]
   Genes: C5DJP9_LACTC

193. PE phospholipase A2 (1-18:0, 2-18:1), lipid particle (No1)
   H2O [lipid particle] + phosphatidylethanolamine (1-18:0, 2-18:1) [lipid particle] + 0.00015579 prot_C5DJP9 [cytoplasm] → H+ [lipid particle] + oleate [lipid particle] + 1-acylglycerophosphoethanolamine (18:0) [lipid particle]
   Genes: C5DJP9_LACTC

194. PE phospholipase A2 (1-18:1, 2-18:1), lipid particle (No1)
   H2O [lipid particle] + phosphatidylethanolamine (1-18:1, 2-18:1) [lipid particle] + 0.00015579 prot_C5DJP9 [cytoplasm] → H+ [lipid particle] + oleate [lipid particle] + 1-acylglycerophosphoethanolamine (18:1) [lipid particle]
   Genes: C5DJP9_LACTC

195. acyl-CoA:sterol acyltransferase (oleoyl-CoA:episterol), ER membrane, EC 2.3.1.26
   oleoyl-CoA + episterol → coenzyme A + episteryl oleate  (endoplasmic reticulum membrane)
   Genes: C5DBX9_LACTC

196. acyl-CoA:sterol acyltransferase (oleoyl-CoA:episterol), ER membrane (reversible), EC 2.3.1.26
   coenzyme A + episteryl oleate → oleoyl-CoA + episterol  (endoplasmic reticulum membrane)
   Genes: C5DBX9_LACTC

197. acyl-CoA:sterol acyltransferase (oleoyl-CoA:ergosterol), ER membrane, EC 2.3.1.26
   oleoyl-CoA + ergosterol → coenzyme A + ergosteryl oleate  (endoplasmic reticulum membrane)
   Genes: C5DBX9_LACTC

198. acyl-CoA:sterol acyltransferase (oleoyl-CoA:ergosterol), ER membrane (reversible), EC 2.3.1.26
   coenzyme A + ergosteryl oleate → oleoyl-CoA + ergosterol  (endoplasmic reticulum membrane)
   Genes: C5DBX9_LACTC

199. acyl-CoA:sterol acyltransferase (oleoyl-CoA:fecosterol), ER membrane, EC 2.3.1.26
   oleoyl-CoA + fecosterol → coenzyme A + fecosteryl oleate  (endoplasmic reticulum membrane)
   Genes: C5DBX9_LACTC

200. acyl-CoA:sterol acyltransferase (oleoyl-CoA:fecosterol), ER membrane (reversible), EC 2.3.1.26
   coenzyme A + fecosteryl oleate → oleoyl-CoA + fecosterol  (endoplasmic reticulum membrane)
   Genes: C5DBX9_LACTC

201. acyl-CoA:sterol acyltransferase (oleoyl-CoA:lanosterol), ER membrane, EC 2.3.1.26
   oleoyl-CoA + lanosterol → coenzyme A + lanosteryl oleate  (endoplasmic reticulum membrane)
   Genes: C5DBX9_LACTC

202. acyl-CoA:sterol acyltransferase (oleoyl-CoA:lanosterol), ER membrane (reversible), EC 2.3.1.26
   coenzyme A + lanosteryl oleate → oleoyl-CoA + lanosterol  (endoplasmic reticulum membrane)
   Genes: C5DBX9_LACTC

203. acyl-CoA:sterol acyltransferase (oleoyl-CoA:zymosterol), ER membrane, EC 2.3.1.26
   oleoyl-CoA + zymosterol → coenzyme A + zymosteryl oleate  (endoplasmic reticulum membrane)
   Genes: C5DBX9_LACTC

204. acyl-CoA:sterol acyltransferase (oleoyl-CoA:zymosterol), ER membrane (reversible), EC 2.3.1.26
   coenzyme A + zymosteryl oleate → oleoyl-CoA + zymosterol  (endoplasmic reticulum membrane)
   Genes: C5DBX9_LACTC

205. diacylglycerol acyltransferase (1-16:0, 2-16:1, 3-18:1), ER membrane, EC 2.3.1.20, 2.3.1.22, 2.3.1.26
   oleoyl-CoA + diglyceride (1-16:0, 2-16:1) → coenzyme A + triglyceride (1-16:0, 2-16:1, 3-18:1)  (endoplasmic reticulum membrane)
   Genes: C5DBX9_LACTC or C5DF03_LACTC

206. diacylglycerol acyltransferase (1-16:0, 2-18:1, 3-18:1), ER membrane, EC 2.3.1.20, 2.3.1.22, 2.3.1.26
   oleoyl-CoA + diglyceride (1-16:0, 2-18:1) → coenzyme A + triglyceride (1-16:0, 2-18:1, 3-18:1)  (endoplasmic reticulum membrane)
   Genes: C5DBX9_LACTC or C5DF03_LACTC

207. diacylglycerol acyltransferase (1-16:1, 2-16:1, 3-18:1), ER membrane, EC 2.3.1.20, 2.3.1.22, 2.3.1.26
   oleoyl-CoA + diglyceride (1-16:1, 2-16:1) → coenzyme A + triglyceride (1-16:1, 2-16:1, 3-18:1)  (endoplasmic reticulum membrane)
   Genes: C5DBX9_LACTC or C5DF03_LACTC

208. diacylglycerol acyltransferase (1-16:1, 2-18:1, 3-18:1), ER membrane, EC 2.3.1.20, 2.3.1.22, 2.3.1.26
   oleoyl-CoA + diglyceride (1-16:1, 2-18:1) → coenzyme A + triglyceride (1-16:1, 2-18:1, 3-18:1)  (endoplasmic reticulum membrane)
   Genes: C5DBX9_LACTC or C5DF03_LACTC

209. diacylglycerol acyltransferase (1-18:0, 2-16:1, 3-18:1), ER membrane, EC 2.3.1.20, 2.3.1.22, 2.3.1.26
   oleoyl-CoA + diglyceride (1-18:0, 2-16:1) → coenzyme A + triglyceride (1-18:0, 2-16:1, 3-18:1)  (endoplasmic reticulum membrane)
   Genes: C5DBX9_LACTC or C5DF03_LACTC

210. diacylglycerol acyltransferase (1-18:0, 2-18:1, 3-18:1), ER membrane, EC 2.3.1.20, 2.3.1.22, 2.3.1.26
   oleoyl-CoA + diglyceride (1-18:0, 2-18:1) → coenzyme A + triglyceride (1-18:0, 2-18:1, 3-18:1)  (endoplasmic reticulum membrane)
   Genes: C5DBX9_LACTC or C5DF03_LACTC

211. diacylglycerol acyltransferase (1-18:1, 2-16:1, 3-18:1), ER membrane, EC 2.3.1.20, 2.3.1.22, 2.3.1.26
   oleoyl-CoA + diglyceride (1-18:1, 2-16:1) → coenzyme A + triglyceride (1-18:1, 2-16:1, 3-18:1)  (endoplasmic reticulum membrane)
   Genes: C5DBX9_LACTC or C5DF03_LACTC

212. diacylglycerol acyltransferase (1-18:1, 2-18:1, 3-18:1), ER membrane, EC 2.3.1.20, 2.3.1.22, 2.3.1.26
   oleoyl-CoA + diglyceride (1-18:1, 2-18:1) → coenzyme A + triglyceride (1-18:1, 2-18:1, 3-18:1)  (endoplasmic reticulum membrane)
   Genes: C5DBX9_LACTC or C5DF03_LACTC

213. acyl-CoA:sterol acyltransferase (palmitoleoyl-CoA:zymosterol), ER membrane, EC 2.3.1.26
   palmitoleoyl-CoA(4-) + zymosterol → coenzyme A + zymosteryl palmitoleate  (endoplasmic reticulum membrane)
   Genes: C5DBX9_LACTC

214. acyl-CoA:sterol acyltransferase (palmitoleoyl-CoA:zymosterol), ER membrane (reversible), EC 2.3.1.26
   coenzyme A + zymosteryl palmitoleate → palmitoleoyl-CoA(4-) + zymosterol  (endoplasmic reticulum membrane)
   Genes: C5DBX9_LACTC

215. acyl-CoA:sterol acyltransferase (palmitoleoyl-CoA:episterol), ER membrane, EC 2.3.1.26
   palmitoleoyl-CoA(4-) + episterol → coenzyme A + episteryl palmitoleate  (endoplasmic reticulum membrane)
   Genes: C5DBX9_LACTC

216. acyl-CoA:sterol acyltransferase (palmitoleoyl-CoA:episterol), ER membrane (reversible), EC 2.3.1.26
   coenzyme A + episteryl palmitoleate → palmitoleoyl-CoA(4-) + episterol  (endoplasmic reticulum membrane)
   Genes: C5DBX9_LACTC

217. acyl-CoA:sterol acyltransferase (palmitoleoyl-CoA:ergosterol), ER membrane, EC 2.3.1.26
   palmitoleoyl-CoA(4-) + ergosterol → coenzyme A + ergosteryl palmitoleate  (endoplasmic reticulum membrane)
   Genes: C5DBX9_LACTC

218. acyl-CoA:sterol acyltransferase (palmitoleoyl-CoA:ergosterol), ER membrane (reversible), EC 2.3.1.26
   coenzyme A + ergosteryl palmitoleate → palmitoleoyl-CoA(4-) + ergosterol  (endoplasmic reticulum membrane)
   Genes: C5DBX9_LACTC

219. acyl-CoA:sterol acyltransferase (palmitoleoyl-CoA:fecosterol), ER membrane, EC 2.3.1.26
   palmitoleoyl-CoA(4-) + fecosterol → coenzyme A + fecosteryl palmitoleate  (endoplasmic reticulum membrane)
   Genes: C5DBX9_LACTC

220. acyl-CoA:sterol acyltransferase (palmitoleoyl-CoA:fecosterol), ER membrane (reversible), EC 2.3.1.26
   coenzyme A + fecosteryl palmitoleate → palmitoleoyl-CoA(4-) + fecosterol  (endoplasmic reticulum membrane)
   Genes: C5DBX9_LACTC

221. acyl-CoA:sterol acyltransferase (palmitoleoyl-CoA:lanosterol), ER membrane, EC 2.3.1.26
   palmitoleoyl-CoA(4-) + lanosterol → coenzyme A + lanosteryl palmitoleate  (endoplasmic reticulum membrane)
   Genes: C5DBX9_LACTC

222. acyl-CoA:sterol acyltransferase (palmitoleoyl-CoA:lanosterol), ER membrane (reversible), EC 2.3.1.26
   coenzyme A + lanosteryl palmitoleate → palmitoleoyl-CoA(4-) + lanosterol  (endoplasmic reticulum membrane)
   Genes: C5DBX9_LACTC

223. diacylglycerol acyltransferase (1-16:0, 2-16:1, 3-16:1), ER membrane, EC 2.3.1.20, 2.3.1.22, 2.3.1.26
   palmitoleoyl-CoA(4-) + diglyceride (1-16:0, 2-16:1) → coenzyme A + triglyceride (1-16:0, 2-16:1, 3-16:1)  (endoplasmic reticulum membrane)
   Genes: C5DBX9_LACTC or C5DF03_LACTC

224. diacylglycerol acyltransferase (1-16:0, 2-18:1, 3-16:1), ER membrane, EC 2.3.1.20, 2.3.1.22, 2.3.1.26
   palmitoleoyl-CoA(4-) + diglyceride (1-16:0, 2-18:1) → coenzyme A + triglyceride (1-16:0, 2-18:1, 3-16:1)  (endoplasmic reticulum membrane)
   Genes: C5DBX9_LACTC or C5DF03_LACTC

225. diacylglycerol acyltransferase (1-16:1, 2-16:1, 3-16:1), ER membrane, EC 2.3.1.20, 2.3.1.22, 2.3.1.26
   palmitoleoyl-CoA(4-) + diglyceride (1-16:1, 2-16:1) → coenzyme A + triglyceride (1-16:1, 2-16:1, 3-16:1)  (endoplasmic reticulum membrane)
   Genes: C5DBX9_LACTC or C5DF03_LACTC

226. diacylglycerol acyltransferase (1-16:1, 2-18:1, 3-16:1), ER membrane, EC 2.3.1.20, 2.3.1.22, 2.3.1.26
   palmitoleoyl-CoA(4-) + diglyceride (1-16:1, 2-18:1) → coenzyme A + triglyceride (1-16:1, 2-18:1, 3-16:1)  (endoplasmic reticulum membrane)
   Genes: C5DBX9_LACTC or C5DF03_LACTC

227. diacylglycerol acyltransferase (1-18:0, 2-16:1, 3-16:1), ER membrane, EC 2.3.1.20, 2.3.1.22, 2.3.1.26
   palmitoleoyl-CoA(4-) + diglyceride (1-18:0, 2-16:1) → coenzyme A + triglyceride (1-18:0, 2-16:1, 3-16:1)  (endoplasmic reticulum membrane)
   Genes: C5DBX9_LACTC or C5DF03_LACTC

228. diacylglycerol acyltransferase (1-18:0, 2-18:1, 3-16:1), ER membrane, EC 2.3.1.20, 2.3.1.22, 2.3.1.26
   palmitoleoyl-CoA(4-) + diglyceride (1-18:0, 2-18:1) → coenzyme A + triglyceride (1-18:0, 2-18:1, 3-16:1)  (endoplasmic reticulum membrane)
   Genes: C5DBX9_LACTC or C5DF03_LACTC

229. diacylglycerol acyltransferase (1-18:1, 2-16:1, 3-16:1), ER membrane, EC 2.3.1.20, 2.3.1.22, 2.3.1.26
   palmitoleoyl-CoA(4-) + diglyceride (1-18:1, 2-16:1) → coenzyme A + triglyceride (1-18:1, 2-16:1, 3-16:1)  (endoplasmic reticulum membrane)
   Genes: C5DBX9_LACTC or C5DF03_LACTC

230. diacylglycerol acyltransferase (1-18:1, 2-18:1, 3-16:1), ER membrane, EC 2.3.1.20, 2.3.1.22, 2.3.1.26
   palmitoleoyl-CoA(4-) + diglyceride (1-18:1, 2-18:1) → coenzyme A + triglyceride (1-18:1, 2-18:1, 3-16:1)  (endoplasmic reticulum membrane)
   Genes: C5DBX9_LACTC or C5DF03_LACTC

Subsystem: Steroid biosynthesis